Organism: Cucumis sativus L.
Source: MapMan bin assignment (PLAZA 5.0)

Genes assigned to this bin (1):
- CsaV3_1G032590

MapMan bin: Amino acid metabolism > degradation > arginine > urease accessory protein activities > urease accessory protein (ureG)
Identifier: 4.2.1.3.3
Parent bin: Amino acid metabolism > degradation > arginine > urease accessory protein activities
